Organism: Paenibacillus swuensis. Proteins placed by automatic annotation (unreviewed entries).

Member: phosphatidylglycerol--prolipoprotein diacylglyceryl transferase (EC 2.5.1.145). Genes: lgt (SY83_11705, A0A172TIP1)
  L-cysteinyl-[prolipoprotein] + a 1,2-diacyl-sn-glycero-3-phospho-(1'-sn-glycerol) = an S-1,2-diacyl-sn-glyceryl-L-cysteinyl-[prolipoprotein] + sn-glycerol 1-phosphate + H(+) [RHEA:56712]

Pathway: lipoprotein biosynthesis (diacylglyceryl transfer) (protein modification) in Paenibacillus swuensis.
